# Glyma.18G258400 targets

Organism: Glycine max
Source: PlantRegMap
Method: promoter motif matches that lie in conserved elements or pass the FunTFBS conservation filter

Targets with a functional binding site (FunTFBS) (26):
Glyma.01G075700, Glyma.01G140000, Glyma.01G142000, Glyma.01G193900, Glyma.01G197700, Glyma.01G218800, Glyma.02G233400, Glyma.03G034000, Glyma.03G085400, Glyma.04G081100, Glyma.05G155300, Glyma.07G165300, Glyma.07G174400, Glyma.08G151100, Glyma.09G234300, Glyma.11G011500, Glyma.11G089400, Glyma.11G148600, Glyma.13G103500, Glyma.14G010000, Glyma.15G127400, Glyma.16G005800, Glyma.16G158600, Glyma.17G102400, Glyma.17G106400,
Glyma.19G072900

Targets with a motif in a conserved element (63):
Glyma.09G073700, Glyma.18G075600, Glyma.08G153900, Glyma.20G214900, Glyma.17G163300, Glyma.01G139500, Glyma.06G065300, Glyma.10G175600, Glyma.19G063900, Glyma.08G061000, Glyma.04G214000, Glyma.07G045700, Glyma.13G112200, Glyma.12G161600, Glyma.17G047500, Glyma.08G168700, Glyma.15G091600, Glyma.11G235100, Glyma.09G142300, Glyma.13G301400, Glyma.01G213900, Glyma.07G023400, Glyma.02G056200, Glyma.05G233700, Glyma.10G286000,
Glyma.14G170400, Glyma.17G094600, Glyma.08G006700, Glyma.18G151900, Glyma.16G132300, Glyma.08G050300, Glyma.12G004600, Glyma.09G229500, Glyma.15G258500, Glyma.08G071500, Glyma.14G095900, Glyma.01G225600, Glyma.14G060500, Glyma.08G210700, Glyma.19G191200, Glyma.07G083600, Glyma.17G116800, Glyma.01G018000, Glyma.09G182900, Glyma.14G096300, Glyma.15G241200, Glyma.16G100000, Glyma.05G046000, Glyma.17G157600, Glyma.11G068800,
Glyma.06G056800, Glyma.05G242900, Glyma.05G098500, Glyma.09G205000, Glyma.12G006800, Glyma.18G284400, Glyma.17G163400, Glyma.11G017400, Glyma.11G238400, Glyma.11G045100, Glyma.17G117800, Glyma.11G120200, Glyma.07G159400
